Organism: Mobiluncus holmesii ATCC 35242. Proteins placed by automatic annotation (unreviewed entries).

Member: D-alanine--D-alanine ligase (EC 6.3.2.4). Genes: ddl (HMPREF0576_1092, E6M4B0)
  2 D-alanine + ATP = D-alanyl-D-alanine + ADP + phosphate + H(+) [RHEA:11224]
Member: UDP-N-acetylmuramate dehydrogenase (EC 1.3.1.98). Genes: murB (HMPREF0576_1282, E6M4P2)
  UDP-N-acetyl-alpha-D-muramate + NADP(+) = UDP-N-acetyl-3-O-(1-carboxyvinyl)-alpha-D-glucosamine + NADPH + H(+) [RHEA:12248]
Member: glutamate racemase (EC 5.1.1.3). Genes: murI (HMPREF0576_0376, E6M294)
  L-glutamate = D-glutamate [RHEA:12813]
Member: UDP-N-acetylmuramoyl-L-alanine--D-glutamate ligase (EC 6.3.2.9). Genes: murD (HMPREF0576_0756, E6M351)
  UDP-N-acetyl-alpha-D-muramoyl-L-alanine + D-glutamate + ATP = UDP-N-acetyl-alpha-D-muramoyl-L-alanyl-D-glutamate + ADP + phosphate + H(+) [RHEA:16429]
Member: UDP-N-acetylglucosamine 1-carboxyvinyltransferase (EC 2.5.1.7). Genes: murA (HMPREF0576_1095, E6M4B3)
  phosphoenolpyruvate + UDP-N-acetyl-alpha-D-glucosamine = UDP-N-acetyl-3-O-(1-carboxyvinyl)-alpha-D-glucosamine + phosphate [RHEA:18681]
Member: UDP-N-acetylmuramate--L-alanine ligase (EC 6.3.2.8). Genes: murC (HMPREF0576_0753, E6M348)
  UDP-N-acetyl-alpha-D-muramate + L-alanine + ATP = UDP-N-acetyl-alpha-D-muramoyl-L-alanine + ADP + phosphate + H(+) [RHEA:23372]
Member: UDP-N-acetylmuramoyl-tripeptide--D-alanyl-D-alanine ligase (EC 6.3.2.10). Genes: murF (HMPREF0576_0758, E6M353)
  D-alanyl-D-alanine + UDP-N-acetyl-alpha-D-muramoyl-L-alanyl-gamma-D-glutamyl-meso-2,6-diaminopimelate + ATP = UDP-N-acetyl-alpha-D-muramoyl-L-alanyl-gamma-D-glutamyl-meso-2,6-diaminopimeloyl-D-alanyl-D-alanine + ADP + phosphate + H(+) [RHEA:28374]
Member: phospho-N-acetylmuramoyl-pentapeptide-transferase (EC 2.7.8.13). Genes: mraY (HMPREF0576_0757, E6M352)
  UDP-N-acetyl-alpha-D-muramoyl-L-alanyl-gamma-D-glutamyl-meso-2,6-diaminopimeloyl-D-alanyl-D-alanine + di-trans,octa-cis-undecaprenyl phosphate = di-trans,octa-cis-undecaprenyl diphospho-N-acetyl-alpha-D-muramoyl-L-alanyl-D-glutamyl-meso-2,6-diaminopimeloyl-D-alanyl-D-alanine + UMP [RHEA:28386]
Member: undecaprenyldiphospho-muramoylpentapeptide beta-N-acetylglucosaminyltransferase (EC 2.4.1.227). Genes: murG (HMPREF0576_0754, E6M349)
  di-trans,octa-cis-undecaprenyl diphospho-N-acetyl-alpha-D-muramoyl-L-alanyl-D-glutamyl-meso-2,6-diaminopimeloyl-D-alanyl-D-alanine + UDP-N-acetyl-alpha-D-glucosamine = di-trans,octa-cis-undecaprenyl diphospho-[N-acetyl-alpha-D-glucosaminyl-(1->4)]-N-acetyl-alpha-D-muramoyl-L-alanyl-D-glutamyl-meso-2,6-diaminopimeloyl-D-alanyl-D-alanine + UDP + H(+) [RHEA:31227]
Member: lipid II isoglutaminyl synthase (glutamine-hydrolyzing) (EC 6.3.5.13); glutaminase (EC 3.5.1.2). Genes: gatD (HMPREF0576_1801, E6M6B9)
  beta-D-GlcNAc-(1->4)-Mur2Ac(oyl-L-Ala-gamma-D-Glu-L-Lys-D-Ala-D-Ala)-di-trans,octa-cis-undecaprenyl diphosphate + L-glutamine + ATP + H2O = beta-D-GlcNAc-(1->4)-Mur2Ac(oyl-L-Ala-D-isoglutaminyl-L-Lys-D-Ala-D-Ala)-di-trans,octa-cis-undecaprenyl diphosphate + L-glutamate + ADP + phosphate + H(+) [RHEA:57928]
  L-glutamine + H2O = L-glutamate + NH4(+) [RHEA:15889]
Member: lipid II isoglutaminyl synthase (glutamine-hydrolyzing) (EC 6.3.5.13). Genes: murT (HMPREF0576_1800, E6M6B8)
  beta-D-GlcNAc-(1->4)-Mur2Ac(oyl-L-Ala-gamma-D-Glu-L-Lys-D-Ala-D-Ala)-di-trans,octa-cis-undecaprenyl diphosphate + L-glutamine + ATP + H2O = beta-D-GlcNAc-(1->4)-Mur2Ac(oyl-L-Ala-D-isoglutaminyl-L-Lys-D-Ala-D-Ala)-di-trans,octa-cis-undecaprenyl diphosphate + L-glutamate + ADP + phosphate + H(+) [RHEA:57928]
  beta-D-GlcNAc-(1->4)-Mur2Ac(oyl-L-Ala-gamma-D-Glu-L-Lys-D-Ala-D-Ala)-di-trans,octa-cis-undecaprenyl diphosphate + ATP = beta-D-GlcNAc-(1->4)-Mur2Ac(oyl-L-Ala-gamma-D-O-P-Glu-L-Lys-D-Ala-D-Ala)-di-trans,octa-cis-undecaprenyl diphosphate + ADP [RHEA:59488]
  beta-D-GlcNAc-(1->4)-Mur2Ac(oyl-L-Ala-gamma-D-O-P-Glu-L-Lys-D-Ala-D-Ala)-di-trans,octa-cis-undecaprenyl diphosphate + NH4(+) = beta-D-GlcNAc-(1->4)-Mur2Ac(oyl-L-Ala-D-isoglutaminyl-L-Lys-D-Ala-D-Ala)-di-trans,octa-cis-undecaprenyl diphosphate + phosphate + H(+) [RHEA:57932]
Other members. Genes: murE (HMPREF0576_0759, E6M354), HMPREF0576_1209 (E6M5S5), HMPREF0576_1210 (E6M5S6)

Pathway: peptidoglycan biosynthesis (cell wall biogenesis) in Mobiluncus holmesii ATCC 35242.
